L-asparagine biosynthesis in Leminorella richardii

Class: Amino-acid biosynthesis. Proteins placed by automatic annotation (unreviewed entries).

Sub-pathway: L-asparagine from L-aspartate (ammonia route)
Step 1 of 1: aspartate--ammonia ligase (EC 6.3.1.1). Genes: asnA (NCTC12151_03624, A0A2X4UZV8)
  L-aspartate + NH4(+) + ATP = L-asparagine + AMP + diphosphate + H(+) [RHEA:11372]
